MapMan bin: Protein biosynthesis > organelle machinery > mitochondrial ribosome > large ribosomal subunit proteome > component mtRPL11
Species: Vanilla planifolia
Database: MapMan bin assignment (PLAZA 5.0)
Identifier: 17.7.1.1.11
Parent bin: Protein biosynthesis > organelle machinery > mitochondrial ribosome > large ribosomal subunit proteome

Genes assigned to this bin (1):
- HPP92_013597
